Organism: Vanilla planifolia
Source: MapMan bin assignment (PLAZA 5.0)

Genes assigned to this bin (1):
- HPP92_025043

MapMan bin: Photosynthesis > photophosphorylation > photosystem II > photosynthetic acclimation > non-photochemical quenching (NPQ) > qE/qZ-type quenching > pH-sensor protein (PsbS)
Identifier: 1.1.1.5.3.1.1
Parent bin: Photosynthesis > photophosphorylation > photosystem II > photosynthetic acclimation > non-photochemical quenching (NPQ) > qE/qZ-type quenching
